LPS lipid A biosynthesis in Roseivirga spongicola

Class: Bacterial outer membrane biogenesis. Proteins placed by automatic annotation (unreviewed entries).

Member: UDP-3-O-(3-hydroxymyristoyl)glucosamine N-acyltransferase (EC 2.3.1.191). Genes: lpxD (AWW68_07685, A0A150XAD9)
  a UDP-3-O-[(3R)-3-hydroxyacyl]-alpha-D-glucosamine + a (3R)-hydroxyacyl-[ACP] = a UDP-2-N,3-O-bis[(3R)-3-hydroxyacyl]-alpha-D-glucosamine + holo-[ACP] + H(+) [RHEA:53836]
